One subsystem of 28087.13 (emmamglass/ProbioticsAndWomensHealth), a genome-scale metabolic model of Legionella sainthelensi: 16 reactions and 19 genes.
The model file names no subsystems; reactions are grouped by the subsystem or pathway that their identifiers have in BiGG, VMH, KEGG or MetaCyc, so a group may be only a fragment of its pathway.
The model names genes by KEGG entries, such as lsh:CAB17_09445. These are probably homologs, not this organism's own genes.

- D-Arabinose5-phosphate + H2O + Phosphoenolpyruvate → Phosphate + 3-Deoxy-D-manno-octulosonate8-phosphate in the cytosol. 2-Dehydro-3-deoxy-D-octonate-8-phosphate (EC 2.5.1.55, 4.1.2.16), encoded by lsh:CAB17_09445.
- 3-Deoxy-D-manno-octulosonate8-phosphate + H2O → KDO + Phosphate in the cytosol. 3-Deoxy-Manno-Octulosonate-8-Phosphatase (EC 3.1.3.45), encoded by lsh:CAB17_15505.
- CTP + KDO → CMP-KDO + PPi + H+ in the cytosol. CTP:3-deoxy-D-manno-octulosonate cytidylyltransferase (EC 2.7.7.38), encoded by lsh:CAB17_03320.
- CMP-KDO + KDO-lipid IV(A) ⇌ kdo2-lipid iva + CMP + H+ in the cytosol. Cmp-3-Deoxy-D-Manno-Oct-2-Ulosonate:(Kdo)-Lipid Iva 3-Deoxy-D-Manno-Oct-2-Ulosonate Transferase (EC 2.4.99.13), encoded by hhl:Halha_2401 or lsh:CAB17_06990.
- kdo2-lipid iva + Dodecanoyl-ACP ⇌ Lauroyl-KDO2-lipid IV(A) + ACP in the cytosol. LAUROYLACYLTRAN-RXN (EC 2.3.1.-, 2.3.1.241), encoded by lsh:CAB17_06805.
- UDP-2,3-bis(3-hydroxytetradecanoyl)glucosamine + ACP ⇌ UDP-3-O-(beta-hydroxymyristoyl)-D-glucosamine + HMA in the cytosol. (3R)-3-Hydroxymyristoyl-[Acyl-Carrier Protein]:Udp-3-O-[(3R)-3-Hydroxymyristoyl]-Alpha-D-Glucosamine N-Acetyltransferase (EC 2.3.1.191), encoded by ded:DHBDCA_p2683 or lsh:CAB17_00240 or lsh:CAB17_03365.
- H2O + UDP-3-O-(beta-hydroxymyristoyl)-N-acetylglucosamine ⇌ Acetate + UDP-3-O-(beta-hydroxymyristoyl)-D-glucosamine in the cytosol. LpxC deacetylase (EC 3.5.1.108), encoded by bpo:BP951000_0642 or lsh:CAB17_00550.
- UDP-N-acetylglucosamine + H+ + HMA ⇌ UDP-3-O-(beta-hydroxymyristoyl)-N-acetylglucosamine + ACP in the cytosol. (R)-3-Hydroxytetradecanoly-[Acyl-Carrier-Protein]:Udp-N-Acetyl-Glucosamine 3-O-(3-Hydroxytetradecanoyl)Transferase (EC 2.3.1.129), encoded by lsh:CAB17_00230.
- Lipid IV(A) + CMP-KDO ⇌ KDO-lipid IV(A) + CMP + H+ in the cytosol. Cmp-3-Deoxy-D-Manno-Oct-2-Ulosonate:Lipid Iva 3-Deoxy-D-Manno-Oct-2-Ulosonate Transferase (EC 2.4.99.12), encoded by hhl:Halha_2401 or lsh:CAB17_06990.
- Sedoheptulose7-phosphate ⇌ D-Glycero-D-manno-heptose7-phosphate in the cytosol. sedoheptulose 7-phosphate isomerase (EC 5.3.1.28), encoded by lsh:CAB17_04250.
- Sedoheptulose7-phosphate ⇌ (5R)-5-[(1R)-1-hydroxy-2-(phosphonatooxy)ethyl]-alpha-D-lyxopyranose in the cytosol. D-glycero-alpha-D-manno-heptose 7-phosphate aldose-ketose-isomerase (EC 5.3.1.28), encoded by lsh:CAB17_04250.
- (5R)-5-[(1R)-1-hydroxy-2-(phosphonatooxy)ethyl]-1-O-phosphonato-alpha-D-lyxopyranose + H2O ⇌ 1-O-phosphonato-D-glycero-alpha-D-manno-heptopyranose + Phosphate in the cytosol. D-Glycero-Alpha-D-Manno-Heptose 1,7-Bisphosphate 7-Phosphohydrolase (EC 3.1.3.83), encoded by cjz:M635_02805.
- D-Glycero-D-manno-heptose1-7-bisphosphate + H2O ⇌ D-Glycero-D-manno-heptose1-phosphate + Phosphate in the cytosol. D-Glycero-Beta-D-Manno-Heptose 1,7-Bisphosphate 7-Phosphohydrolase (EC 3.1.3.82), encoded by cjz:M635_02805.
- H2O + UDP-2,3-bis(3-hydroxytetradecanoyl)glucosamine → 2 H+ + UMP + Lipid X in the cytosol. Udp-2,3-Diacylglucosamine Pyrophosphatase (EC 3.6.1.54), encoded by lsh:CAB17_14525.
- UDP-2,3-bis(3-hydroxytetradecanoyl)glucosamine + Lipid X ⇌ Lipid A disaccharide + UDP in the cytosol. Udp-2,3-Bis(3-Hydroxytetradecanoyl)Glucosamine:2,3-Bis-(3-Hydroxytetradecanoyl)-Alpha-D-Glucosaminyl-1-Phosphate 2,3-Bis(3-Hydroxytetradecanoyl)-Glucosaminyltransferase (EC 2.4.1.182), encoded by lsh:CAB17_14875 or bacc:BRDCF_p905.
- ATP + Lipid A disaccharide ⇌ ADP + H+ + Lipid IV(A) in the cytosol. Lipid-A 4'-Kinase (EC 2.7.1.130), encoded by lsh:CAB17_09630 or nco:AAW31_10885.

Subsystem: Lipopolysaccharide biosynthesis